Organism: Kitasatospora viridis. Proteins placed by automatic annotation (unreviewed entries).

Sub-pathway: (S)-tetrahydrodipicolinate from L-aspartate
Step 1 of 4: aspartate kinase (EC 2.7.2.4). Genes: FHX73_112945 (A0A561UID1)
  L-aspartate + ATP = 4-phospho-L-aspartate + ADP [RHEA:23776]
Step 2 of 4: aspartate-semialdehyde dehydrogenase (EC 1.2.1.11). Genes: asd (FHX73_112946, A0A561UIA6), asd (FHX73_114366, A0A561UMC2)
  L-aspartate 4-semialdehyde + phosphate + NADP(+) = 4-phospho-L-aspartate + NADPH + H(+) [RHEA:24284]
Step 3 of 4: 4-hydroxy-tetrahydrodipicolinate synthase (EC 4.3.3.7). Genes: dapA (FHX73_111440, A0A561UE53)
  L-aspartate 4-semialdehyde + pyruvate = (2S,4S)-4-hydroxy-2,3,4,5-tetrahydrodipicolinate + H2O + H(+) [RHEA:34171]
Step 4 of 4: 4-hydroxy-tetrahydrodipicolinate reductase (EC 1.17.1.8). Genes: dapB (FHX73_111443, A0A561UE61)
  (S)-2,3,4,5-tetrahydrodipicolinate + NADP(+) + H2O = (2S,4S)-4-hydroxy-2,3,4,5-tetrahydrodipicolinate + NADPH + H(+) [RHEA:35331]
  (S)-2,3,4,5-tetrahydrodipicolinate + NAD(+) + H2O = (2S,4S)-4-hydroxy-2,3,4,5-tetrahydrodipicolinate + NADH + H(+) [RHEA:35323]

Sub-pathway: LL-2,6-diaminopimelate from (S)-tetrahydrodipicolinate (succinylase route)
Step 1 of 3: 2,3,4,5-tetrahydropyridine-2,6-dicarboxylate N-succinyltransferase (EC 2.3.1.117). Genes: dapD (FHX73_113873, A0A561UKW2)
  (S)-2,3,4,5-tetrahydrodipicolinate + succinyl-CoA + H2O = (S)-2-succinylamino-6-oxoheptanedioate + CoA [RHEA:17325]

Sub-pathway: DL-2,6-diaminopimelate from LL-2,6-diaminopimelate
Step 1 of 1: diaminopimelate epimerase (EC 5.1.1.7). Genes: dapF (FHX73_111408, A0A561UE22)
  (2S,6S)-2,6-diaminopimelate = meso-2,6-diaminopimelate [RHEA:15393]

Sub-pathway: L-lysine from DL-2,6-diaminopimelate
Step 1 of 1: diaminopimelate decarboxylase (EC 4.1.1.20). Genes: lysA (FHX73_111712, A0A561UEX1), lysA (FHX73_114884, A0A561UNR4), lysA (FHX73_115249, A0A561UPR6)
  meso-2,6-diaminopimelate + H(+) = L-lysine + CO2 [RHEA:15101]

Pathway: L-lysine biosynthesis via DAP pathway (amino-acid biosynthesis) in Kitasatospora viridis.
